N(7)-methylguanine-tRNA biosynthesis in [Clostridium] hylemonae DSM 15053

Class: tRNA modification. Proteins placed by automatic annotation (unreviewed entries).

Member: tRNA (guanine(46)-N(7))-methyltransferase (EC 2.1.1.33). Genes: trmB (CLOHYLEM_06128, C0C1V7)
  guanosine(46) in tRNA + S-adenosyl-L-methionine = N(7)-methylguanosine(46) in tRNA + S-adenosyl-L-homocysteine [RHEA:42708]
